Vitamin B12 metabolism in Phascolarctobacterium succinatutens YIT 12067
Subsystem of AGORA2 Phascolarctobacterium succinatutens YIT 12067, a genome-scale metabolic model of Phascolarctobacterium succinatutens YIT 12067, version 2.01. It holds 30 reactions and 30 genes.
Reactions are grouped by the subsystem they have in other AGORA2 strains.

1. Cobinamide adenyltransferase, EC 2.5.1.17
   ATP + Cobinamide + H+ <=> Adenosyl cobinamide + triphosphate(5-)  (cytoplasm)
   Genes: 626939.3.peg.1277 or 626939.3.peg.1398 or 626939.3.peg.203

2. adenosylcobinamide amidohydrolase, EC 3.5.1.90
   adenosyl-cobyric acid + 1-Aminopropan-2-ol <=> Adenosyl cobinamide + H2O  (cytoplasm)
   Genes: 626939.3.peg.811

3. Adenosyl cobinamide kinase, EC 2.7.1.156
   Adenosyl cobinamide + ATP => Adenosyl cobinamide phosphate + ADP + H+  (cytoplasm)
   Genes: 626939.3.peg.684

4. Adenosyl cobinamide phosphate guanyltransferase, EC 2.7.1.156
   Adenosyl cobinamide phosphate + GTP + H+ => Adenosine-GDP-cobinamide + Diphosphate  (cytoplasm)
   Genes: 626939.3.684_35.peg

5. Adenosylcobalamin 5-phosphate synthase, EC 3.1.3.73
   Adenosine-GDP-cobinamide + N1-(alpha-D-ribosyl)-5,6-dimethylbenzimidazole => Adenosylcobalamin + GMP + H+  (cytoplasm)
   Genes: 626939.3.682_37.peg

6. cob(I)alamin adenosyltransferase, EC 2.5.1.17
   ATP + Cob(I)alamin + H+ <=> Adenosylcobalamin + triphosphate(5-)  (cytoplasm)
   Genes: 626939.3.peg.1277 or 626939.3.peg.1398 or 626939.3.peg.203

7. Adenosyl cobinamide kinase (GTP), EC 2.7.1.156
   Adenosyl cobinamide + GTP => Adenosyl cobinamide phosphate + GDP + H+  (cytoplasm)
   Genes: 626939.3.peg.684

8. precorrin-3B C17-methyltransferase, EC 2.1.1.131
   S-Adenosyl-L-methionine + cobalt-precorrin 3 => S-Adenosyl-L-homocysteine + cobalt-precorrin 4  (cytoplasm)
   Genes: 626939.3.211_9.peg or 626939.3.212_7.peg

9. precorrin-5 C1-methyltransferase, EC 2.1.1.-
   S-Adenosyl-L-methionine + cobalt-precorrin 5 + H2O => Acetaldehyde + S-Adenosyl-L-homocysteine + cobalt-precorrin 6 + H+  (cytoplasm)
   Genes: 626939.3.peg.215

10. precorrin-6A reductase, EC 1.3.1.54
   cobalt-precorrin 6 + H+ + NADPH => cobalt-dihydro-precorrin 6 + NADP+  (cytoplasm)
   Genes: 626939.3.210_16.peg

11. precorrin-6Y C5,15-methyltransferase (decarboxylating), EC 2.1.1.132
   2 S-Adenosyl-L-methionine + cobalt-dihydro-precorrin 6 => 2 S-Adenosyl-L-homocysteine + CO2 + cobalt-precorrin 8 + H+  (cytoplasm)
   Genes: 626939.3.209_22_18.peg

12. precorrin-8X methylmutase, EC 5.4.1.2
   cobalt-precorrin 8 <=> Cobyrinate  (cytoplasm)
   Genes: 626939.3.202_25.peg

13. Cob(II)yrinate a,c-diamide synthase (glutamine-hydrolysing), EC 6.3.1.-
   2 ATP + Cobyrinate + 2 L-glutamine + H2O => 2 ADP + Cob(II)yrinate a,c diamide + 2 L-glutamate + H+ + Diphosphate  (cytoplasm)
   Genes: 626939.3.208_27.peg

14. cob(II)yrinic acid a,c-diamide reductase, EC 1.16.8.1
   2 Cob(II)yrinate a,c diamide + NADH => 2 Cob(I)yrinate a,c diamide + H+ + NAD+  (cytoplasm)
   Genes: 626939.3.peg.208

15. cob(I)yrinic acid a,c-diamide adenosyltransferase, EC 2.5.1.17
   ATP + Cob(I)yrinate a,c diamide + H+ => Adenosyl cobyrinate diamide + triphosphate(5-)  (cytoplasm)
   Genes: 626939.3.1277_29.peg or 626939.3.1398_31.peg or 626939.3.203_29.peg

16. adenosylcobyric acid synthase (glutamine-hydrolysing), EC 6.3.5.10
   Adenosyl cobyrinate diamide + 4 ATP + 4 L-glutamine + 4 H2O => adenosyl-cobyric acid + 4 ADP + 4 L-glutamate + 4 H+ + 4 phosphate  (cytoplasm)
   Genes: 626939.3.204.peg

17. adenosylcobinamide-phosphate synthase, EC 6.3.1.10
   adenosyl-cobyric acid + D-1-Aminopropan-2-ol O-phosphate + ATP => Adenosyl cobinamide phosphate + ADP + H+ + phosphate  (cytoplasm)
   Genes: 626939.3.207_33.peg

18. Precorrin-5 C1-methyltransferase, step 2
   S-Adenosyl-L-methionine + Cobalt-precorrin-5b => S-Adenosyl-L-homocysteine + cobalt-precorrin 6  (cytoplasm)
   Genes: 626939.3.215_13.peg

19. precorrin-3B C17-methyltransferase, EC 2.1.1.131
   S-Adenosyl-L-methionine + Precorrin 3B => S-Adenosyl-L-homocysteine + 3 H+ + Precorrin 4  (cytoplasm)
   Genes: 626939.3.211_9.peg or 626939.3.212_7.peg

20. precorrin-4 C11-methyltransferase, EC 2.1.1.133
   S-Adenosyl-L-methionine + Precorrin 4 => S-Adenosyl-L-homocysteine + H+ + Precorrin 5  (cytoplasm)
   Genes: 626939.3.213.peg

21. precorrin-6A reductase, EC 1.3.1.54
   H+ + NADPH + Precorrin 6A => NADP+ + Precorrin 6B  (cytoplasm)
   Genes: 626939.3.210_16.peg

22. precorrin-6Y C5,15-methyltransferase (decarboxylating), EC 2.1.1.132
   2 S-Adenosyl-L-methionine + Precorrin 6B => 2 S-Adenosyl-L-homocysteine + CO2 + 2 H+ + Precorrin 8  (cytoplasm)
   Genes: 626939.3.209_22_18.peg

23. precorrin-8X methylmutase, EC 5.4.1.2
   H+ + Precorrin 8 => Hydrogenobyrinate  (cytoplasm)
   Genes: 626939.3.202_25.peg

24. Hydrogenobyrinate  <=> Hydrogenobyrinate a,c diamide, EC 6.3.5.9, 6.3.5.11
   2 ATP + 2 L-glutamine + H2O + Hydrogenobyrinate => 2 ADP + 2 L-glutamate + H+ + Hydrogenobyrinate a,c diamide + Diphosphate  (cytoplasm)
   Genes: 626939.3.208_27.peg

25. cobaltochelatase, EC 6.6.1.2
   ATP + Co2+ + H2O + Hydrogenobyrinate a,c diamide => ADP + Cob(II)yrinate a,c diamide + 3 H+ + phosphate  (cytoplasm)
   Genes: 626939.3.1260_48_47.peg or 626939.3.1260_48_47.peg or 626939.3.1261_48_47.peg or 626939.3.1261_48_47.peg

26. alpha-ribazole 5-phosphate phosphatase, EC 3.1.3.-
   N1-(5-Phospho-alpha-D-ribosyl)-5,6-dimethylbenzimidazole + H2O => phosphate + N1-(alpha-D-ribosyl)-5,6-dimethylbenzimidazole  (cytoplasm)
   Genes: 626939.3.peg.680

27. threonine-phosphate decarboxylase, EC 4.1.1.81
   H+ + L-Threonine O-3-phosphate => D-1-Aminopropan-2-ol O-phosphate + CO2  (cytoplasm)
   Genes: 626939.3.206.peg

28. uroporphyrinogen methyltransferase, EC 2.1.1.107
   2 S-Adenosyl-L-methionine + Uroporphyrinogen III => 2 S-Adenosyl-L-homocysteine + dihydrosirohydrochlorin + H+  (cytoplasm)
   Genes: 626939.3.peg.1307

29. sirohydrochlorin dehydrogenase (NAD), EC 1.3.1.76, 2.1.1.107
   dihydrosirohydrochlorin + NAD+ => H+ + NADH + sirohydrochlorin  (cytoplasm)
   Genes: 626939.3.1307_2.peg

30. sirohydrochlorin cobaltochelatase, irreversible, EC 4.99.1.3
   Co2+ + sirohydrochlorin => cobalt-precorrin 2 + H+  (cytoplasm)
   Genes: 626939.3.704_3.peg or 626939.3.705_3.peg

Genes: 626939.3.684_35.peg, 626939.3.peg.811, 626939.3.207_33.peg, 626939.3.204.peg, 626939.3.peg.684, 626939.3.682_37.peg, 626939.3.peg.1277, 626939.3.peg.1398, 626939.3.peg.203, 626939.3.1260_48_47.peg, 626939.3.1261_48_47.peg, 626939.3.211_9.peg, 626939.3.212_7.peg, 626939.3.peg.215, 626939.3.215_13.peg, 626939.3.209_22_18.peg, 626939.3.210_16.peg, 626939.3.202_25.peg, 626939.3.1277_29.peg, 626939.3.1398_31.peg, 626939.3.203_29.peg, 626939.3.peg.208, 626939.3.208_27.peg, 626939.3.213.peg, 626939.3.peg.680, 626939.3.704_3.peg, 626939.3.705_3.peg, 626939.3.1307_2.peg, 626939.3.206.peg, 626939.3.peg.1307